CTP biosynthesis via salvage pathway in Chryseobacterium angstadtii

Class: Pyrimidine metabolism. Proteins placed by automatic annotation (unreviewed entries).

Sub-pathway: CTP from cytidine
Step 1 of 3: uridine/cytidine kinase (EC 2.7.1.48). Genes: ACM46_12315 (A0A0J7L7E9)
  uridine + ATP = UMP + ADP + H(+) [RHEA:16825]
  cytidine + ATP = CMP + ADP + H(+) [RHEA:24674]
